A KEGG organism pathway
Organism: Tenacibaculum retecalamus (Prokaryotes > Bacteria > Bacteroidota > Tenacibaculum)
The steps and any description are KEGG's general ones. This genome's genes are matched to them by orthology.
Only part of this genome's gene assignments is listed here.

[Reactions]
- Succinate + Quinone => Fumarate + Hydroquinone. Quinone + Succinate <=> Hydroquinone + Fumarate (R02164, EC 1.3.5.1). Catalysed by succinate dehydrogenase flavoprotein subunit: PG912_12680; succinate dehydrogenase iron-sulfur subunit: PG912_12675; succinate dehydrogenase cytochrome b subunit: PG912_12685.

[Other genes on the map]
- PG912_11890: inorganic diphosphatase [K01507; EC 3.6.1.1]
- atpB (PG912_00515): F-type H+-transporting ATPase subunit a [K02108]
- PG912_00525: F0F1 ATP synthase subunit B [K02109]
- atpE (PG912_00520): F-type H+-transporting ATPase subunit c [K02110]
- atpA (PG912_00535): F0F1 ATP synthase subunit alpha [K02111; EC 7.1.2.2, 7.2.2.1]
- atpD (PG912_01410): F0F1 ATP synthase subunit beta [K02112; EC 7.1.2.2, 7.2.2.1]
- atpH (PG912_00530): F-type H+-transporting ATPase subunit delta [K02113]
- atpG (PG912_00540): F-type H+-transporting ATPase subunit gamma [K02115]
- cyoE (PG912_01010): heme o synthase [K02257; EC 2.5.1.141]
- PG912_00440: COX15/CtaA family protein [K02259; EC 1.17.99.9]
- PG912_12095: cbb3-type cytochrome c oxidase subunit I [K02274; EC 7.1.1.9]
- PG912_12100: cytochrome c oxidase subunit II [K02275; EC 7.1.1.9]
- PG912_01020: cytochrome c oxidase subunit 3 [K02276; EC 7.1.1.9]
- PG912_01025: cytochrome C oxidase subunit IV family protein [K02277; EC 7.1.1.9]
- PG912_04990: NAD(P)/FAD-dependent oxidoreductase [K03885; EC 1.6.5.9]
- ppk2 (PG912_04635): polyphosphate kinase 2 [K22468; EC 2.7.4.34]
- ppk2 (PG912_04640): polyphosphate kinase 2 [K22468; EC 2.7.4.34]

The pathway described above: Oxidative phosphorylation - Tenacibaculum retecalamus
KEGG pathway trt00190
Class: Metabolism > Energy metabolism

[Modules complete in this genome]
- Cytochrome c oxidase, prokaryotes (M00155)
- F-type ATPase, prokaryotes and chloroplasts (M00157)
